Phosphatidylethanolamine biosynthesis in Cyprinus carpio carpio

Class: Phospholipid metabolism. Proteins placed by automatic annotation (unreviewed entries).

Sub-pathway: phosphatidylethanolamine from CDP-diacylglycerol
Step 2 of 2: phosphatidylserine decarboxylase (EC 4.1.1.65). Genes: PISD (A0A8C1D9T3)
  a 1,2-diacyl-sn-glycero-3-phospho-L-serine + H(+) = a 1,2-diacyl-sn-glycero-3-phosphoethanolamine + CO2 [RHEA:20828]

Not placed at a step:
Other members. Genes: ENSCCRG00000002429.2 (A0A8C0Y850), ENSCCRG00000041714.2 (A0A8C1EEJ9), ENSCCRG00000040996.2 (A0A8C1EI40), ENSCCRG00000046193.2 (A0A8C1F344)
